Organism: Leucobacter massiliensis. Proteins placed by automatic annotation (unreviewed entries).

Sub-pathway: AMP from IMP
Step 1 of 2: adenylosuccinate synthase (EC 6.3.4.4). Genes: purA (B4915_01940, A0A2S9QSA6)
  IMP + L-aspartate + GTP = N(6)-(1,2-dicarboxyethyl)-AMP + GDP + phosphate + 2 H(+) [RHEA:15753]
Step 2 of 2: adenylosuccinate lyase (EC 4.3.2.2). Genes: B4915_01040 (A0A2S9QRT8)
  (2S)-2-[5-amino-1-(5-phospho-beta-D-ribosyl)imidazole-4-carboxamido]succinate = 5-amino-1-(5-phospho-beta-D-ribosyl)imidazole-4-carboxamide + fumarate [RHEA:23920]
  N(6)-(1,2-dicarboxyethyl)-AMP = fumarate + AMP [RHEA:16853]

Pathway: AMP biosynthesis via de novo pathway (purine metabolism) in Leucobacter massiliensis.
